Organism: Staphylococcus pragensis. Proteins placed by automatic annotation (unreviewed entries).

Sub-pathway: L-glutamate 5-semialdehyde from L-ornithine
Step 1 of 1: ornithine aminotransferase (EC 2.6.1.13). Genes: rocD (E2558_01455, A0A4Z1BXS7)
  a 2-oxocarboxylate + L-ornithine = L-glutamate 5-semialdehyde + an L-alpha-amino acid [RHEA:13877]

Sub-pathway: L-proline from L-glutamate 5-semialdehyde
Step 1 of 1: pyrroline-5-carboxylate reductase (EC 1.5.1.2). Genes: proC (E2558_04085, A0A4Z1BVB4)
  L-proline + NAD(+) = (S)-1-pyrroline-5-carboxylate + NADH + 2 H(+) [RHEA:14105]
  L-proline + NADP(+) = (S)-1-pyrroline-5-carboxylate + NADPH + 2 H(+) [RHEA:14109]

Pathway: L-proline biosynthesis (amino-acid biosynthesis) in Staphylococcus pragensis.
